Atp2b1
Organism: Rattus norvegicus (translated from human by orthology)
Identifier: P11505
Protein name: Plasma membrane calcium-transporting ATPase 1

Regulation collected from pathway and interaction resources:
Prkaca inhibits (majority of sources) or activates Atp2b1 [CA1, Cui2007, HPRD, HPRD-phos, KEGG, PhosphoPoint, PhosphoSite, SIGNOR, Wang, iPTMnet, phosphoELM; PMID 9824678, 18669648, 19651622, 20068231, 2548572, 17081983]
A0A8I6B409 activates Atp2b1 [CA1, Cui2007, HINT, HPRD, Wang; PMID 6455424, 18201104, 33961781, 35271311, 1332771]
Calm1 (Calmodulin-1) activates Atp2b1 [CA1, Cui2007, HINT, HPRD, Wang; PMID 6455424, 18201104, 33961781, 35271311, 1332771]
Calm2 activates Atp2b1 [CA1, Cui2007, HINT, HPRD, Wang; PMID 6455424, 18201104, 33961781, 35271311, 1332771]
Calm2-ps2 activates Atp2b1 [CA1, Cui2007, HINT, HPRD, Wang; PMID 6455424, 18201104, 33961781, 35271311, 1332771]
Prkca inhibits Atp2b1 [CA1, Cui2007, HPRD, PhosphoPoint, PhosphoSite, Wang, iPTMnet; PMID 11779484, 9824678, 1827443]
Bcr (Breakpoint cluster region protein) acts on Atp2b1 [PhosphoPoint, SPIKE; PMID 15494376]
Csnk1g1 activates Atp2b1 [CA1, Cui2007, Wang; PMID 12511555]
Signalling regulators without a cited paper, each inhibits Atp2b1: A0A8I5ZY95 [Wang]
Signalling regulators without a cited paper, each activates Atp2b1: Prkg1 [KEGG]
Signalling regulators without a cited paper, each acts on Atp2b1: Prkx [HPRD, PhosphoSite, phosphoELM]
Foxp3 regulates transcription of Atp2b1 [HTRIdb; PMID 20554955]
Gata3 induces transcription of Atp2b1 [DoRothEA-A, HOCOMOCO, HTRI, HTRIdb, PAZAR, DoRothEA confidence A; PMID 19559773]
Transcription factors without a cited paper, each regulates transcription of Atp2b1: Esr1 [KEGG, PAZAR, DoRothEA confidence A]
Phosphorylation at Thr1116 by Prkca [HPRD, KEA; PMID 1827443]
Phosphorylation at Ser1178 by Prkx [HPRD, PhosphoSite, phosphoELM]
Phosphorylation at Ser1216 by Prkaca [HPRD, KEA, PhosphoSite, SIGNOR, phosphoELM; PMID 18669648, 19651622, 20068231, 2548572, 17081983]
Binding partners, no direction known: A6KC47 [KEGG]